Coenzyme metabolism > tetrapyrrol biosynthesis > chlorophyll metabolism > chlorophyll(ide) interconversions > geranylgeranyl reductase ChlP
Chondrus crispus, MapMan bin assignment (Mercator4 X4, Ensembl Plants 39)

Identifier: 7.12.6.6.3
Parent bin: Coenzyme metabolism > tetrapyrrol biosynthesis > chlorophyll metabolism > chlorophyll(ide) interconversions

Genes assigned to this bin (1):
- CHC_T00009478001 (Putative plastid geranylgeranyl reductase precusor)
